Organism: Anthoceros agrestis
Source: MapMan bin assignment (PLAZA 5.0)

3-hydroxypropionate dehydrogenase (1):
AagrBONN_evm.TU.Sc2ySwM_344.3223

MapMan bin: Amino acid metabolism > degradation > branched-chain amino acid > isoleucine
Identifier: 4.2.7.7
Parent bin: Amino acid metabolism > degradation > branched-chain amino acid
Child terms with annotated genes: Amino acid metabolism > degradation > branched-chain amino acid > isoleucine > 3-hydroxypropionate dehydrogenase (1)
